One subsystem of AGORA2 Roseomonas mucosa ATCC BAA 692, a genome-scale metabolic model of Roseomonas mucosa ATCC BAA 692, version 2.01: 23 reactions and 29 genes.

reaction | equation | compartment | EC | gene rule | PMID
Deoxyribokinase | ATP + 2-deoxy-D-ribose => 2-deoxy-D-ribose 5-phosphate(2-) + ADP + H+ | cytosol | 2.7.1.15 | g.242544.CDS.3918 or g.242544.CDS.2675 | -
2-Deoxy-D-ribose-5-phosphate acetaldehyde-lyase | 2-deoxy-D-ribose 5-phosphate(2-) <=> Acetaldehyde + Glyceraldehyde 3-phosphate | cytosol | 4.1.2.4 | g.242544.CDS.4418 | -
2-dehydro-3-deoxy-D-gluconate-6-phosphate | 2-Dehydro-3-deoxy-D-gluconate 6-phosphate <=> Glyceraldehyde 3-phosphate + Pyruvate | cytosol | 4.1.2.14 | g.242544.CDS.1856 and g.242544.CDS.1856 | -
Transaldolase | Glyceraldehyde 3-phosphate + Sedoheptulose 7-phosphate <=> D-Erythrose 4-phosphate + D-Fructose 6-phosphate | cytosol | 2.2.1.2 | g.242544.CDS.435 | -
Sedoheptulose 1,7-bisphosphate D-glyceraldehyde-3-phosphate-lyase | Sedoheptulose 1,7-bisphosphate <=> Dihydroxyacetone phosphate + D-Erythrose 4-phosphate | cytosol | 4.1.2.13 | g.242544.CDS.3602 or g.242544.CDS.500 | -
Transketolase | D-Erythrose 4-phosphate + D-xylulose 5-phosphate(2-) <=> D-Fructose 6-phosphate + Glyceraldehyde 3-phosphate | cytosol | 2.2.1.1 | g.242544.CDS.2743 | -
Transketolase | alpha-D-Ribose 5-phosphate + D-xylulose 5-phosphate(2-) <=> Glyceraldehyde 3-phosphate + Sedoheptulose 7-phosphate | cytosol | 2.2.1.1 | g.242544.CDS.2743 | -
beta-D-Glucose-6-phosphateNADP+ 1-oxoreductase | beta-D-glucose 6-phosphate + NADP+ <=> 6-phospho-D-glucono-1,5-lactone + H+ + NADPH | cytosol | 1.1.1.49 | g.242544.CDS.2406 | -
Glucose 6-Phosphate Dehydrogenase | D-Glucose 6-phosphate + NADP+ <=> 6-phospho-D-glucono-1,5-lactone + H+ + NADPH | cytosol | 1.1.1.363, 1.1.1.49 | g.242544.CDS.2406 | -
beta-D-Glucose:NAD+ 1-oxoreductase | beta D-glucose + NAD+ <=> Gluconolactone + H+ + NADH | cytosol | 1.1.1.47 | g.242544.CDS.679 or g.242544.CDS.679 | -
D-Glucono-1,5-lactone lactonohydrolase | Gluconolactone + H2O <=> D-gluconate + H+ | cytosol | 3.1.1.17 | g.242544.CDS.4353 or g.242544.CDS.1238 or g.242544.CDS.1298 or g.242544.CDS.3618 | -
gluconate 2-dehydrogenase (acceptor) | FAD + D-gluconate => 2-Dehydro-D-gluconate + FADH2 | cytosol | 1.1.99.3 | (g.242544.CDS.4483 or g.242544.CDS.2464) or (g.242544.CDS.2939 or g.242544.CDS.2252 or g.242544.CDS.993 or g.242544.CDS.4321) | -
Gluconate dehydratase | D-gluconate => 2-Dehydro-3-deoxy-D-gluconate + H2O | cytosol | 4.2.1.39 | g.242544.CDS.3364 | -
gluconokinase | ATP + D-gluconate => 6-Phospho-D-gluconate + ADP + H+ | cytosol | 2.7.1.12 | g.242544.CDS.2012 or g.242544.CDS.2012 | -
6-phosphogluconate dehydratase | 6-Phospho-D-gluconate => 2-Dehydro-3-deoxy-D-gluconate 6-phosphate + H2O | cytosol | 4.2.1.12 | g.242544.CDS.2885 | -
beta-D-Glucose:NADP+ 1-oxoreductase | beta D-glucose + NADP+ <=> Gluconolactone + H+ + NADPH | cytosol | 1.1.1.47 | g.242544.CDS.679 or g.242544.CDS.679 | -
Ribokinase | ATP + D-ribose => ADP + H+ + alpha-D-Ribose 5-phosphate | cytosol | 2.7.1.15 | g.242544.CDS.3918 or g.242544.CDS.2675 | -
Phosphoribosylpyrophosphate Synthetase | ATP + alpha-D-Ribose 5-phosphate <=> AMP + H+ + 5-Phospho-alpha-D-ribose 1-diphosphate | cytosol | 2.7.6.1 | g.242544.CDS.288 | -
Ribose-5-Phosphate Isomerase | alpha-D-Ribose 5-phosphate <=> D-ribulose 5-phosphate(2-) | cytosol | 5.3.1.6 | g.242544.CDS.1455 | -
Ribulose 5-Phosphate 3-Epimerase | D-ribulose 5-phosphate(2-) <=> D-xylulose 5-phosphate(2-) | cytosol | 5.1.3.1 | g.242544.CDS.1267 or g.242544.CDS.3113 | -
L-ribulokinase (L-ribulose) | ATP + L-Ribulose => ADP + H+ + L-Ribulose 5-phosphate | cytosol | 2.7.1.16 | - | -
Xylitol Dehydrogenase (D-Xyulose-Forming) | NAD+ + xylitol <=> H+ + NADH + D-xylulose | cytosol | 1.1.1.9 | g.242544.CDS.2548 | -
Xylulokinase | ATP + D-xylulose => ADP + H+ + D-xylulose 5-phosphate(2-) | cytosol | 2.7.1.17 | g.242544.CDS.1061 | -

Genes: g.242544.CDS.4483, g.242544.CDS.2464, g.242544.CDS.2939, g.242544.CDS.2252, g.242544.CDS.993, g.242544.CDS.4321, g.242544.CDS.3918, g.242544.CDS.2675, g.242544.CDS.4418, g.242544.CDS.1856, g.242544.CDS.2885, g.242544.CDS.3602, g.242544.CDS.500, g.242544.CDS.4353, g.242544.CDS.1238, g.242544.CDS.1298, g.242544.CDS.3618, g.242544.CDS.2406, g.242544.CDS.3364, g.242544.CDS.2012, g.242544.CDS.679, g.242544.CDS.288, g.242544.CDS.1267, g.242544.CDS.3113, g.242544.CDS.1455, g.242544.CDS.435, g.242544.CDS.2743, g.242544.CDS.1061, g.242544.CDS.2548

Subsystem: Pentose phosphate pathway